A KEGG organism pathway
Organism: Corynebacterium xerosis (Prokaryotes > Bacteria > Actinomycetota > Corynebacterium)
Genes are placed on KEGG's reference pathway by orthology. The organism may not use every step.

[Reactions]
N-Acylsphingosine => Sphingosine. N-Acylsphingosine + H2O <=> Fatty acid + Sphingosine (R01494, EC 3.5.1.23). Catalysed by neutral ceramidase: FOB82_11410.
Dihydroceramide => Sphinganine. Dihydroceramide + H2O <=> Fatty acid + Sphinganine (R06518, EC 3.5.1.23). Catalysed by neutral ceramidase: FOB82_11410.
Phytoceramide => Phytosphingosine. Phytoceramide + H2O <=> Fatty acid + Phytosphingosine (R06528, EC 3.5.1.23). Catalysed by neutral ceramidase: FOB82_11410.

[Compounds on the reference map, across all species]
L-Serine; Palmitoyl-CoA; N-Acylsphingosine; Sphingosine; Ethanolamine phosphate; Sphingomyelin; Sphinganine; Sphinganine 1-phosphate; Glucosylceramide; Lactosylceramide; Psychosine; Galactosylceramide; 3-Dehydrosphinganine; Ceramide 1-phosphate; D-Glucosylsphingosine; Globoside; Lactosylceramide sulfate; Sphingosyl-phosphocholine; GM3; alpha-D-Galactosyl-(1->4)-beta-D-galactosyl-(1->4)-beta-D-glucosyl-(1<->1)-ceramide; N-Acetyl-D-galactosaminyl-(N-acetylneuraminyl)-D-galactosyl-D-glucosylceramide; D-Galactosyl-N-acetyl-D-galactosaminyl-(N-acetylneuraminyl)-D-galactosyl-D-glucosylceramide; Ceramide 2-aminoethylphosphonate; Ceramide phosphoethanolamine; Sphingosine 1-phosphate; Sulfatide; Digalactosylceramide; Digalactosylceramide sulfate; GM4; GA2; GA1; Dihydroceramide; Phytosphingosine; Phytoceramide; Gangliotriaosylceramide-II3 sulfate

The pathway described above: Sphingolipid metabolism - Corynebacterium xerosis
KEGG pathway cxe00600
Class: Metabolism > Lipid metabolism

[Related pathways]
Glycine, serine and threonine metabolism
